cAMP signaling pathway - Equus asinus (ass)
KEGG pathway eai04024
Organism: Equus asinus (ass) (Eukaryotes > Animals > Mammals > Perissodactyla)
Derived from the reference map by orthology, which does not show that the pathway is active here.
Class: Environmental Information Processing > Signal transduction

cAMP is one of the most common and universal second messengers, and its formation is promoted by adenylyl cyclase (AC) activation after ligation of G protein-coupled receptors (GPCRs) by ligands including hormones, neurotransmitters, and other signaling molecules. cAMP regulates pivotal physiologic processes including metabolism, secretion, calcium homeostasis, muscle contraction, cell fate, and gene transcription. cAMP acts directly on three main targets: protein kinase A (PKA), the exchange protein activated by cAMP (Epac), and cyclic nucleotide-gated ion channels (CNGCs). PKA modulates, via phosphorylation, a number of cellular substrates, including transcription factors, ion channels, transporters, exchangers, intracellular Ca2+ -handling proteins, and the contractile machinery. Epac proteins function as guanine nucleotide exchange factors (GEFs) for both Rap1 and Rap2. Various effector proteins, including adaptor proteins implicated in modulation of the actin cytoskeleton, regulators of G proteins of the Rho family, and phospholipases, relay signaling downstream from Rap.

Interactions and regulation (reference wiring, genes placed by orthology):
- Prostaglandin I2 activates ADRB1 group (ADRB1, ADRB2, DRD1, DRD5, ADORA2A, HTR4, HTR6, PTGER2, ADCYAP1R1, VIPR2, CRHR1, CRHR2, LHCGR, TSHR, MC2R, GLP1R, GPR119, FSHR, GIPR, NPR1).
- ADRB1 group activates GNAS/106825115 [GNAS].
- GNAS/106825115 [GNAS] activates ADCY1 group (ADCY1, ADCY2, ADCY3, ADCY4, ADCY5, ADCY6, ADCY7, ADCY8, ADCY9).
- ADCY1 group activates 3',5'-Cyclic AMP.
- 3',5'-Cyclic AMP activates HCN2/HCN4, CNGA1 group (CNGA1, CNGA2, CNGA3, CNGA4, CNGB1, CNGB3), RAPGEF3/RAPGEF4, PRKACB/PRKACA and POPDC1/POPDC2/POPDC3.
- RAPGEF3/RAPGEF4 activates RRAS/RRAS2, MAPK8/MAPK10/MAPK9 and RAP1A/RAP1B.
- RRAS/RRAS2 activates PLD2/PLD1 and PLCE1.
- PLCE1 activates Diacylglycerol and D-myo-Inositol 1,4,5-trisphosphate.
- PLD2/PLD1 activates Phosphatidate.
- RAP1A/RAP1B activates PLCE1, TIAM1, VAV3/VAV1/VAV2, ARAP3, AFDN, PIK3CA group (PIK3CA, PIK3CD, PIK3CB, PIK3R3, PIK3R2, PIK3R1), BRAF and RAF1/106830991 [RAF1].
- VAV3/VAV1/VAV2 activates RAC1/RAC2/RAC3.
- RAC1/RAC2/RAC3 activates PAK1.
- TIAM1 activates RAC1/RAC2/RAC3.
- ARAP3 inhibits RHOA.
- BRAF activates MAP2K1/MAP2K2 by phosphorylation.
- MAP2K1/MAP2K2 activates MAPK3/MAPK1 by phosphorylation.
- MAPK3/MAPK1 activates CREB1 group (CREB1, CREB3L2, CREB3L3, CREB3L1, CREB3L4, CREB3, CREB5) by phosphorylation.
- CREB1 group induces expression of BDNF, FOS and JUN.
- RAF1/106830991 [RAF1] activates MAP2K1/MAP2K2 by phosphorylation.
- PIK3CA group indirectly activates AKT3/AKT1/AKT2.
- PRKACB/PRKACA activates SOX9 and ORAI1.
- PRKACB/PRKACA inhibits BAD, RHOA, NFATC1, GLI3 and RAF1/106830991 [RAF1] by phosphorylation.
- PRKACB/PRKACA activates PPP1R1B, the complex of CREBBP/EP300 + CREB1 group, the complex of NFKB1/RELA + NFKBIA, PPARA, PLN, RYR2, GRIN1 group (GRIN1, GRIN2A, GRIN2B, GRIN2C, GRIN2D, GRIN3A, GRIN3B), GRIA1 group (GRIA1, GRIA2, GRIA3, GRIA4), CFTR, FXYD1, SLC9A1, ATP2B4 group (ATP2B4, ATP2B3, ATP2B2, ATP2B1), CACNA1C group (CACNA1C, CACNA1D, CACNA1F, CACNA1S), PDE3A group (PDE3A, PDE3B, PDE4C, PDE4B, PDE4D, PDE4A, PDE10A), LIPE and TNNI3 by phosphorylation.
- PPP1R1B inhibits PPP1CA/PPP1CB/PPP1CC.
- PPP1CA/PPP1CB/PPP1CC inhibits CREB1 group.
- GLI3 induces expression of GLI1, PTCH1 and HHIP.
- NFATC1 induces expression of F2R.
- PPARA induces expression of ACOX1/ACOX3.
- SOX9 induces expression of AMH.
- RHOA activates ROCK1/ROCK2.
- ROCK1/ROCK2 inhibits PPP1R12A by phosphorylation.
- PPP1R12A inhibits MYL9/106836515 [MYL9] by dephosphorylation.
- FXYD1 binds ATP1A1 group (ATP1A1, ATP1A4, ATP1A2, ATP1A3, ATP1B4, ATP1B3, ATP1B1, ATP1B2, FXYD2).
- POPDC1/POPDC2/POPDC3 binds KCNK2.
- Oleoylethanolamide activates ADRB1 group.
- L-Adrenaline activates ADRB1 group and ADRB2 group (ADRB2, HTR1F, HTR1E, HTR1A, HTR1D, HTR1B, CHRM1, CHRM2, DRD2, GABBR2, GABBR1, ADORA1, EDNRA, NPY1R, SSTR1, SSTR2, SSTR5, HCAR1, HCAR2, SUCNR1, PTGER3, OXTR, GHSR, 106829235 [FFAR2]).
- ADRB2 group activates GNAI3/GNAI2/GNAI1.
- GNAI3/GNAI2/GNAI1 inhibits ADCY1 group.
- VIP activates ADRB1 group.
- GCG activates ADRB1 group.
- GPHB5 activates ADRB1 group.
- L-Noradrenaline activates ADRB1 group and ADRB2 group.
- CGA/TSHB activates ADRB1 group.
- GIP activates ADRB1 group.
- NPPA activates ADRB1 group.
- CRH activates ADRB1 group.
- CGA/106824929 [FSHB] activates ADRB1 group.
- ADCYAP1 activates ADRB1 group.
- POMC activates ADRB1 group.
- CGA/LHB activates ADRB1 group.
- Serotonin activates ADRB1 group and ADRB2 group.
- HCO3- activates ADCY10/106824540 [ADCY10].
- ADCY10/106824540 [ADCY10] activates 3',5'-Cyclic AMP.
- Calcium cation activates ADCY10/106824540 [ADCY10].
- Dopamine activates ADRB1 group and ADRB2 group.
- 3-Hydroxyoctanoate activates ADRB2 group.
- 4-Aminobutanoate activates ADRB2 group.
- EDN1/EDN2/EDN3 activates ADRB2 group.
- (S)-Lactate activates ADRB2 group.
- SST activates ADRB2 group.
- Adenosine activates ADRB1 group and ADRB2 group.
- Acetylcholine activates ADRB2 group.
- (R)-3-Hydroxybutanoate activates ADRB2 group.
- Succinate activates ADRB2 group.
- Prostaglandin E2 activates ADRB1 group and ADRB2 group.
- NPY activates ADRB2 group.
- GHRL activates ADRB2 group.
- OXT activates ADRB2 group.
- Calcium cation activates CALM1 group (CALM1, CALM2, CALML5, CALML3, CALM3, CALML6, CALML4).
- CALM1 group activates ADCY1 group.
- CAMK2B group (CAMK2B, CAMK2A, CAMK2D, CAMK2G, CAMK4) inhibits ADCY1 group.
- CAMK2B group inhibits PDE3A group by phosphorylation.
- NFKB1/RELA induces expression of AMH.

Genes:
- ACOX1 (106830317): peroxisomal acyl-coenzyme A oxidase 1 isoform X1 [K00232; EC 1.3.3.6]
- ACOX3 (106840065): peroxisomal acyl-coenzyme A oxidase 3 isoform X1 [K00232; EC 1.3.3.6]
- PIK3CA (106829313): phosphatidylinositol 4,5-bisphosphate 3-kinase catalytic subunit alpha isoform isoform X1 [K00922; EC 2.7.1.153]
- PIK3CD (106836695): phosphatidylinositol 4,5-bisphosphate 3-kinase catalytic subunit delta isoform isoform X1 [K00922; EC 2.7.1.153]
- PIK3CB (106838100): phosphatidylinositol 4,5-bisphosphate 3-kinase catalytic subunit beta isoform [K00922; EC 2.7.1.153]
- PLD2 (106844149): phospholipase D2 isoform X1 [K01115; EC 3.1.4.4]
- PLD1 (106847524): LOW QUALITY PROTEIN: phospholipase D1 [K01115; EC 3.1.4.4]
- FXYD2 (106840265): sodium/potassium-transporting ATPase subunit gamma isoform X1 [K01538]
- ATP1A1 (106835689): sodium/potassium-transporting ATPase subunit alpha-1 isoform X2 [K01539; EC 7.2.2.13]
- ATP1A4 (106835754): sodium/potassium-transporting ATPase subunit alpha-4 isoform X1 [K01539; EC 7.2.2.13]
- ATP1A2 (106835755): sodium/potassium-transporting ATPase subunit alpha-2 [K01539; EC 7.2.2.13]
- ATP1A3 (106847933): sodium/potassium-transporting ATPase subunit alpha-3 isoform X1 [K01539; EC 7.2.2.13]
- ATP1B4 (106824855): protein ATP1B4 isoform X3 [K01540]
- ATP1B3 (106838143): sodium/potassium-transporting ATPase subunit beta-3 [K01540]
- ATP1B1 (106841565): sodium/potassium-transporting ATPase subunit beta-1 [K01540]
- ATP1B2 (106844216): sodium/potassium-transporting ATPase subunit beta-2 isoform X1 [K01540]
- BAD (106833626): bcl2-associated agonist of cell death [K02158]
- CALM1 (106825365): calmodulin-1 [K02183]
- CALM2 (106826025): calmodulin-2 [K02183]
- CALML5 (106833785): calmodulin-like protein 5 [K02183]
- CALML3 (106833786): calmodulin-like protein 3 [K02183]
- CALM3 (106845168): calmodulin-3 [K02183]
- CALML6 (106845190): LOW QUALITY PROTEIN: calmodulin-like protein 6 [K02183]
- CALML4 (106847177): calmodulin-like protein 4 isoform X2 [K02183]
- NFKB1 (106825951): nuclear factor NF-kappa-B p105 subunit isoform X1 [K02580]
- PIK3R3 (106822593): phosphoinositide-3-kinase regulatory subunit alpha/beta/delta [K02649]
- PIK3R2 (106824993): LOW QUALITY PROTEIN: phosphatidylinositol 3-kinase regulatory subunit beta [K02649]
- PIK3R1 (106840141): phosphatidylinositol 3-kinase regulatory subunit alpha isoform X2 [K02649]
- F2R (106824041): proteinase-activated receptor 1 [K03914]
- CHRM1 (106822085): muscarinic acetylcholine receptor M1 [K04129]
- CHRM2 (106829990): muscarinic acetylcholine receptor M2 isoform X2 [K04130]
- ADRB1 (123278100): LOW QUALITY PROTEIN: beta-1 adrenergic receptor [K04141]
- ADRB2 (106838476): beta-2 adrenergic receptor isoform X3 [K04142]
- DRD1 (106843136): D(1A) dopamine receptor [K04144]
- DRD2 (106840230): D(2) dopamine receptor [K04145]
- HTR1F (106823262): 5-hydroxytryptamine receptor 1F [K04153]
- HTR1E (106835865): 5-hydroxytryptamine receptor 1E [K04153]
- HTR1A (106835916): 5-hydroxytryptamine receptor 1A [K04153]
- HTR1D (106839990): 5-hydroxytryptamine receptor 1D [K04153]
- HTR1B (106844440): 5-hydroxytryptamine receptor 1B [K04153]
- HTR4 (106838509): 5-hydroxytryptamine receptor 4 isoform X1 [K04160]
- HTR6 (106839816): 5-hydroxytryptamine receptor 6 [K04162]
- EDNRA (106829175): endothelin-1 receptor [K04197]
- MC2R (106828648): adrenocorticotropic hormone receptor [K04200]
- NPY1R (106837746): neuropeptide Y receptor type 1 [K04204]
- SSTR1 (106833072): somatostatin receptor type 1 isoform X1 [K04217]
- SSTR2 (106830244): somatostatin receptor type 2 [K04218]
- SSTR5 (106836193): somatostatin receptor type 5 [K04221]
- OXTR (106841764): oxytocin receptor [K04229]
- FSHR (106835472): follicle-stimulating hormone receptor precursor [K04247]
- LHCGR (106835505): lutropin-choriogonadotropic hormone receptor isoform X3 [K04248]
- TSHR (106834829): thyrotropin receptor isoform X1 [K04249]
- PTGER2 (106839484): prostaglandin E2 receptor EP2 subtype [K04259]
- PTGER3 (106847807): prostaglandin E2 receptor EP3 subtype isoform X1 [K04260]
- ADORA1 (106840068): adenosine receptor A1 [K04265]
- ADORA2A (106847130): adenosine receptor A2a [K04266]
- GHSR (106847553): growth hormone secretagogue receptor type 1 [K04284]
- 106829235: free fatty acid receptor 2 [K04328]
- PRKACB (106824036): cAMP-dependent protein kinase catalytic subunit beta isoform X1 [K04345; EC 2.7.11.11]
- PRKACA (106844316): cAMP-dependent protein kinase catalytic subunit alpha isoform X1 [K04345; EC 2.7.11.11]
- RAPGEF4 (106834741): rap guanine nucleotide exchange factor 4 isoform X2 [K04351]
- RAP1A (106828599): ras-related protein Rap-1A isoform X1 [K04353]
- BDNF (106824927): brain-derived neurotrophic factor isoform X2 [K04355]
- BRAF (106842618): serine/threonine-protein kinase B-raf isoform X8 [K04365; EC 2.7.11.1]
- RAF1 (106829345): RAF proto-oncogene serine/threonine-protein kinase isoform X1 [K04366; EC 2.7.11.1]
- 106830991: LOW QUALITY PROTEIN: RAF proto-oncogene serine/threonine-protein kinase-like [K04366; EC 2.7.11.1]
- MAP2K1 (106840602): dual specificity mitogen-activated protein kinase kinase 1 isoform X1 [K04368; EC 2.7.12.2]
- MAP2K2 (106832322): dual specificity mitogen-activated protein kinase kinase 2 [K04369; EC 2.7.12.2]
- MAPK3 (106845632): mitogen-activated protein kinase 3 [K04371; EC 2.7.11.24]
- MAPK1 (106848262): mitogen-activated protein kinase 1 [K04371; EC 2.7.11.24]
- FOS (106827712): proto-oncogene c-Fos [K04379]
- RAC1 (106840518): ras-related C3 botulinum toxin substrate 1 isoform X1 [K04392]
- PAK1 (106842897): serine/threonine-protein kinase PAK 1 isoform X1 [K04409; EC 2.7.11.1]
- MAPK8 (106831384): mitogen-activated protein kinase 8 isoform X1 [K04440; EC 2.7.11.24]
- MAPK10 (106839421): mitogen-activated protein kinase 10 isoform X2 [K04440; EC 2.7.11.24]
- MAPK9 (106843729): mitogen-activated protein kinase 9 isoform X1 [K04440; EC 2.7.11.24]
- NFATC1 (106834926): nuclear factor of activated T-cells, cytoplasmic 1 isoform X1 [K04446]
- JUN (106833477): LOW QUALITY PROTEIN: transcription factor AP-1 [K04448]
- AKT3 (106835457): RAC-gamma serine/threonine-protein kinase isoform X1 [K04456; EC 2.7.11.1]
- AKT1 (106839597): RAC-alpha serine/threonine-protein kinase [K04456; EC 2.7.11.1]
- AKT2 (106843289): RAC-beta serine/threonine-protein kinase [K04456; EC 2.7.11.1]
- CREBBP (106826020): CREB-binding protein isoform X2 [K04498; EC 2.3.1.48]
- EP300 (106842456): histone acetyltransferase p300 isoform X1 [K04498; EC 2.3.1.48]
- RHOA (106830690): transforming protein RhoA [K04513]
- ROCK1 (106843404): rho-associated protein kinase 1 isoform X1 [K04514; EC 2.7.11.39]
- CAMK2B (106822866): calcium/calmodulin-dependent protein kinase type II subunit beta isoform X1 [K04515; EC 2.7.11.17]
- CAMK2A (106838495): calcium/calmodulin-dependent protein kinase type II subunit alpha isoform X1 [K04515; EC 2.7.11.17]
- CAMK2D (106843233): calcium/calmodulin-dependent protein kinase type II subunit delta isoform X1 [K04515; EC 2.7.11.17]
- CAMK2G (106843543): calcium/calmodulin-dependent protein kinase type II subunit gamma isoform X1 [K04515; EC 2.7.11.17]
- CRHR1 (106836493): corticotropin-releasing factor receptor 1 [K04578]
- CRHR2 (106831063): corticotropin-releasing factor receptor 2 isoform X1 [K04579]
- GIPR (106843741): gastric inhibitory polypeptide receptor isoform X1 [K04580]
- GLP1R (106824607): glucagon-like peptide 1 receptor [K04581]
- ADCYAP1R1 (106831070): pituitary adenylate cyclase-activating polypeptide type I receptor isoform X1 [K04587]
- VIPR2 (106824282): vasoactive intestinal polypeptide receptor 2 isoform X1 [K04590]
- GABBR2 (106842918): gamma-aminobutyric acid type B receptor subunit 2 [K04615]
- GABBR1 (106843533): gamma-aminobutyric acid type B receptor subunit 1 isoform X1 [K04615]
- GNAI3 (106827362): guanine nucleotide-binding protein G(i) subunit alpha-3 [K04630]
- GNAI2 (106830727): guanine nucleotide-binding protein G(i) subunit alpha-2 isoform X2 [K04630]
- GNAI1 (106833450): guanine nucleotide-binding protein G(i) subunit alpha-1 isoform X1 [K04630]
- GNAS (106825087): guanine nucleotide-binding protein G(s) subunit alpha isoform X1 [K04632]
- 106825115: neuroendocrine secretory protein 55 [K04632]
- AMH (106834214): anti-mullerian hormone [K04665]
- NFKBIA (106838803): NF-kappa-B inhibitor alpha [K04734]
- RELA (106833569): transcription factor p65 isoform X1 [K04735]
- CACNA1C (106839455): voltage-dependent L-type calcium channel subunit alpha-1C isoform X1 [K04850]
- CACNA1D (106822066): voltage-dependent L-type calcium channel subunit alpha-1D isoform X8 [K04851]
- CACNA1F (106826963): voltage-dependent L-type calcium channel subunit alpha-1F isoform X1 [K04853]
- CACNA1S (106823553): voltage-dependent L-type calcium channel subunit alpha-1S isoform X3 [K04857]
- KCNK2 (106846819): potassium channel subfamily K member 2 [K04913]
- CNGA1 (106841237): cyclic nucleotide gated channel alpha 1 [K04948]
- CNGA2 (106834952): cyclic nucleotide gated channel alpha 2 [K04949]
- CNGA3 (106842548): cyclic nucleotide gated channel alpha 3 [K04950]
- CNGA4 (106828979): cyclic nucleotide gated channel alpha 4 [K04951]
- CNGB1 (106822191): cyclic nucleotide gated channel beta 1 [K04952]
- CNGB3 (106829842): cyclic nucleotide gated channel beta 3 [K04953]
- HCN2 (106834249): hyperpolarization activated cyclic nucleotide-gated potassium channel 2 [K04955]
- HCN4 (106836656): hyperpolarization activated cyclic nucleotide-gated potassium channel 4 [K04957]
- RYR2 (106834687): ryanodine receptor 2 isoform X4 [K04962]
- CFTR (106829379): cystic fibrosis transmembrane conductance regulator [K05031; EC 5.6.1.6]
- GRIA1 (106834911): glutamate receptor 1 isoform X1 [K05197]
- GRIA2 (106833065): LOW QUALITY PROTEIN: glutamate receptor 2 [K05198]
- GRIA3 (106829907): glutamate receptor 3 isoform X1 [K05199]
- GRIA4 (106837657): glutamate receptor 4 isoform X1 [K05200]
- GRIN1 (106822778): glutamate receptor ionotropic, NMDA 1 [K05208]
- GRIN2A (106836764): glutamate receptor ionotropic, NMDA 2A [K05209]
- GRIN2B (106826757): glutamate receptor ionotropic, NMDA 2B isoform X1 [K05210]
- GRIN2C (106830197): glutamate receptor ionotropic, NMDA 2C isoform X1 [K05211]
- GRIN2D (106838305): LOW QUALITY PROTEIN: glutamate receptor ionotropic, NMDA 2D [K05212]
- GRIN3A (106831779): glutamate receptor ionotropic, NMDA 3A [K05213]
- GRIN3B (106834234): LOW QUALITY PROTEIN: glutamate receptor ionotropic, NMDA 3B [K05214]
- EDN3 (106824395): endothelin-3 [K05227]
- POMC (106841107): pro-opiomelanocortin [K05228]
- NPY (106829750): neuropeptide Y [K05232]
- SST (106832587): somatostatin [K05237]
- OXT (123277219): oxytocin-neurophysin 1 [K05243]
- 106824929: follitropin subunit beta [K05250]
- TSHB (106835710): thyrotropin subunit beta [K05251]
- GHRL (106835628): ghrelin [K05254]
- CRH (106834324): corticoliberin [K05256]
- GIP (106826251): gastric inhibitory polypeptide [K05258]
- GCG (106843192): pro-glucagon isoform X1 [K05259]
- ADCYAP1 (106845113): pituitary adenylate cyclase-activating polypeptide isoform X1 [K05262]
- VIP (106847215): vasoactive intestinal peptide [K05264]
- ABCC4 (106846224): ATP-binding cassette, subfamily C (CFTR/MRP), member 4 [K05673]
- AFDN (106842071): afadin isoform X1 [K05702]
- VAV3 (106827371): guanine nucleotide exchange factor VAV3 [K05730]
- VAV1 (106832766): proto-oncogene vav [K05730]
- VAV2 (106845291): LOW QUALITY PROTEIN: guanine nucleotide exchange factor VAV2 [K05730]
- TIAM1 (106847274): rho guanine nucleotide exchange factor TIAM1 isoform X1 [K05731]
- SLC9A1 (106839089): sodium/hydrogen exchanger 1 [K05742]
- DRD5 (106845870): D(1B) dopamine receptor [K05840]
- ATP2B4 (106824024): plasma membrane calcium-transporting ATPase 4 isoform X1 [K05850; EC 7.2.2.10]
- ATP2B3 (106826650): plasma membrane calcium-transporting ATPase 3 isoform X1 [K05850; EC 7.2.2.10]
- ATP2B2 (106835630): plasma membrane calcium-transporting ATPase 2 isoform X1 [K05850; EC 7.2.2.10]
- ATP2B1 (106845648): plasma membrane calcium-transporting ATPase 1 isoform X1 [K05850; EC 7.2.2.10]
- PLN (106847013): cardiac phospholamban [K05852]
- ATP2A3 (106825678): sarcoplasmic/endoplasmic reticulum calcium ATPase 3 isoform X1 [K05853; EC 7.2.2.10]
- ATP2A1 (106829100): sarcoplasmic/endoplasmic reticulum calcium ATPase 1 [K05853; EC 7.2.2.10]
- ATP2A2 (106842285): sarcoplasmic/endoplasmic reticulum calcium ATPase 2 isoform X1 [K05853; EC 7.2.2.10]
- PLCE1 (106846085): 1-phosphatidylinositol 4,5-bisphosphate phosphodiesterase epsilon-1 isoform X1 [K05860; EC 3.1.4.11]
- CAMK4 (106832342): calcium/calmodulin-dependent protein kinase type IV isoform X1 [K05869; EC 2.7.11.17]
- CREB1 (106828159): cyclic AMP-responsive element-binding protein 1 isoform X1 [K05870]
- PTCH1 (106841108): protein patched homolog 1 isoform X1 [K06225]
- GLI3 (106846031): LOW QUALITY PROTEIN: transcriptional activator GLI3 [K06230]
- HHIP (106829161): hedgehog interacting protein [K06231]
- PPP1CA (106833503): serine/threonine-protein phosphatase PP1-alpha catalytic subunit [K06269; EC 3.1.3.16]
- PPP1CB (106837075): serine/threonine-protein phosphatase PP1-beta catalytic subunit isoform X1 [K06269; EC 3.1.3.16]
- PPP1CC (106842216): serine/threonine-protein phosphatase PP1-gamma catalytic subunit [K06269; EC 3.1.3.16]
- PPP1R12A (106831522): protein phosphatase 1 regulatory subunit 12A isoform X2 [K06270]
- LIPE (106847941): hormone-sensitive lipase isoform X1 [K07188; EC 3.1.1.79]
- PPARA (106845979): peroxisome proliferator-activated receptor alpha isoform X1 [K07294]
- RRAS (106824177): ras-related protein R-Ras [K07829]
- RRAS2 (106833078): ras-related protein R-Ras2 isoform X1 [K07830]
- RAP1B (106843586): ras-related protein Rap-1b [K07836]
- RAC2 (106837585): ras-related C3 botulinum toxin substrate 2 isoform X1 [K07860]
- RAC3 (106846070): ras-related C3 botulinum toxin substrate 3 isoform X1 [K07861]
- RAPGEF3 (106836844): rap guanine nucleotide exchange factor 3 isoform X3 [K08014]
- ADCY1 (106822932): adenylate cyclase type 1 isoform X1 [K08041; EC 4.6.1.1]
- ADCY2 (106823001): adenylate cyclase type 2 isoform X1 [K08042; EC 4.6.1.1]
- ADCY3 (106841140): adenylate cyclase type 3 isoform X1 [K08043; EC 4.6.1.1]
- ADCY4 (106848607): adenylate cyclase type 4 isoform X1 [K08044; EC 4.6.1.1]
- ADCY5 (106823728): LOW QUALITY PROTEIN: adenylate cyclase type 5 [K08045; EC 4.6.1.1]
- ADCY6 (106836825): adenylate cyclase type 6 isoform X1 [K08046; EC 4.6.1.1]
- ADCY7 (106824126): adenylate cyclase type 7 isoform X1 [K08047; EC 4.6.1.1]
- ADCY8 (106824833): adenylate cyclase type 8 isoform X1 [K08048; EC 4.6.1.1]
- ADCY9 (106826021): adenylate cyclase type 9 [K08049; EC 4.6.1.1]
- HCAR1 (106842317): hydroxycarboxylic acid receptor 1 [K08401]
- HCAR2 (106842316): hydroxycarboxylic acid receptor 2 [K08402]
- GPR119 (106838741): glucose-dependent insulinotropic receptor [K08424]
- LHB (106838274): LOW QUALITY PROTEIN: lutropin/choriogonadotropin subunit beta [K08521]
- CGA (106835849): LOW QUALITY PROTEIN: glycoprotein hormones alpha chain [K08522]
- CREB5 (106831046): cyclic AMP-responsive element-binding protein 5 isoform X1 [K09047]
- CREB3L2 (106829982): cyclic AMP-responsive element-binding protein 3-like protein 2 isoform X1 [K09048]
- CREB3L3 (106832323): LOW QUALITY PROTEIN: cyclic AMP-responsive element-binding protein 3-like protein 3 [K09048]
- CREB3L1 (106843990): cyclic AMP-responsive element-binding protein 3-like protein 1 [K09048]
- CREB3L4 (106846249): cyclic AMP-responsive element-binding protein 3-like protein 4 isoform X2 [K09048]
- CREB3 (106846981): LOW QUALITY PROTEIN: cyclic AMP-responsive element-binding protein 3 [K09048]
- SUCNR1 (106836586): succinate receptor 1 [K10042]
- 106824540: adenylate cyclase type 10-like isoform X1 [K11265; EC 4.6.1.1]
- ADCY10 (106841554): adenylate cyclase type 10 isoform X2 [K11265; EC 4.6.1.1]
- TNNI3 (106840925): troponin I, cardiac muscle [K12044]
- NPR1 (106846257): atrial natriuretic peptide receptor 1 isoform X1 [K12323; EC 4.6.1.2]
- NPPA (106836709): natriuretic peptides A [K12334]
- ARAP3 (106836965): Arf-GAP with Rho-GAP domain, ANK repeat and PH domain-containing protein 3 [K12490]
- MYL9 (106835045): myosin regulatory light polypeptide 9 [K12755]
- 106836515: myosin regulatory light chain 2, smooth muscle major isoform-like [K12755]
- PDE4C (106825014): cAMP-specific 3',5'-cyclic phosphodiesterase 4C isoform X2 [K13293; EC 3.1.4.53]
- PDE4B (106838763): cAMP-specific 3',5'-cyclic phosphodiesterase 4B isoform X1 [K13293; EC 3.1.4.53]
- PDE4D (106843380): cAMP-specific 3',5'-cyclic phosphodiesterase 4D isoform X10 [K13293; EC 3.1.4.53]
- PDE4A (106846637): cAMP-specific 3',5'-cyclic phosphodiesterase 4A isoform X1 [K13293; EC 3.1.4.53]
- PDE3B (106830429): cGMP-inhibited 3',5'-cyclic phosphodiesterase B [K13296; EC 3.1.4.17]
- FXYD1 (106829223): FXYD domain-containing ion transport regulator 1 [K13360]
- PPP1R1B (106826532): protein phosphatase 1 regulatory subunit 1B isoform X1 [K15494]
- ORAI1 (106842218): calcium release-activated calcium channel protein 1 [K16056]
- EDN1 (106842476): endothelin-1 [K16366]
- EDN2 (106847779): endothelin-2 [K16367]
- GLI1 (106832999): zinc finger protein GLI1 isoform X1 [K16797]
- ROCK2 (106846040): rho-associated protein kinase 2 isoform X1 [K17388; EC 2.7.11.39]
- SOX9 (106830192): transcription factor SOX-9 [K18435]
- PDE10A (106842009): LOW QUALITY PROTEIN: cAMP and cAMP-inhibited cGMP 3',5'-cyclic phosphodiesterase 10A [K18438; EC 3.1.4.17, 3.1.4.35]
- PDE3A (106825563): cGMP-inhibited 3',5'-cyclic phosphodiesterase A [K19021; EC 3.1.4.17]
- POPDC1 (106842777): blood vessel epicardial substance [K21108]
- GPHB5 (106839167): glycoprotein hormone beta-5 [K25484]
- POPDC2 (106829185): popeye domain-containing protein 2 [K26206]
- POPDC3 (106842776): popeye domain-containing protein 3 [K26207]
